# Thiamine metabolism - Photobacterium damselae subsp. damselae
KEGG pathway pds00730
Organism: Photobacterium damselae subsp. damselae (Prokaryotes > Bacteria > other Gammaproteobacteria > Photobacterium)
Genes are placed on KEGG's reference pathway by orthology. The organism may not use every step.
Class: Metabolism > Metabolism of cofactors and vitamins

Thiamine biosynthesis, prokaryotes, AIR (+ DXP/tyrosine) => TMP/TPP (module M00127, complete in this genome)
Step 1: Sulfur-carrier protein => Adenylyl-[sulfur-carrier protein]. Sulfur-carrier protein + ATP <=> Adenylyl-[sulfur-carrier protein] + Diphosphate (R07459, EC 2.7.7.73). Catalysed by sulfur carrier protein ThiS adenylyltransferase: CAY62_13925.
Step 2: Adenylyl-[sulfur-carrier protein] => Thiocarboxy-[sulfur-carrier protein]. [Enzyme]-S-sulfanylcysteine + Adenylyl-[sulfur-carrier protein] + Reduced acceptor <=> AMP + Thiocarboxy-[sulfur-carrier protein] + [Enzyme]-cysteine + Acceptor (R07461, EC 2.8.1.4). Catalysed by tRNA uracil 4-sulfurtransferase: CAY62_03090.
Step 3: New starting compound: L-Tyrosine => Iminoglycine. L-Tyrosine + S-Adenosyl-L-methionine + Reduced acceptor <=> Iminoglycine + 4-Cresol + 5'-Deoxyadenosine + L-Methionine + Acceptor (R10246, EC 4.1.99.19). Catalysed by 2-iminoacetate synthase: CAY62_13910.
Step 4: 1-Deoxy-D-xylulose 5-phosphate + Iminoglycine + Thiocarboxy-[sulfur-carrier protein] => 2-[(2R,5Z)-2-Carboxy-4-methylthiazol-5(2H)-ylidene]ethyl phosphate. 1-Deoxy-D-xylulose 5-phosphate + Iminoglycine + Thiocarboxy-[sulfur-carrier protein] <=> 2-[(2R,5Z)-2-Carboxy-4-methylthiazol-5(2H)-ylidene]ethyl phosphate + Sulfur-carrier protein + 2 H2O (R10247, EC 2.8.1.10). Catalysed by thiazole synthase: CAY62_13915.
Step 5: 2-[(2R,5Z)-2-Carboxy-4-methylthiazol-5(2H)-ylidene]ethyl phosphate => 2-(2-Carboxy-4-methylthiazol-5-yl)ethyl phosphate. Reaction R09977. No gene is listed for this step.
Step 6: New starting compound: Aminoimidazole ribotide => 4-Amino-2-methyl-5-(phosphooxymethyl)pyrimidine. Aminoimidazole ribotide + S-Adenosyl-L-methionine <=> 4-Amino-2-methyl-5-(phosphooxymethyl)pyrimidine + 5'-Deoxyadenosine + L-Methionine + Formate + CO (R03472, EC 4.1.99.17). Catalysed by phosphomethylpyrimidine synthase: CAY62_13935.
Step 7: 4-Amino-2-methyl-5-(phosphooxymethyl)pyrimidine => 4-Amino-5-hydroxymethyl-2-methylpyrimidine diphosphate. ATP + 4-Amino-2-methyl-5-(phosphooxymethyl)pyrimidine <=> ADP + 4-Amino-5-hydroxymethyl-2-methylpyrimidine diphosphate (R04509, EC 2.7.4.7). Catalysed by hydroxymethylpyrimidine/phosphomethylpyrimidine kinase: CAY62_16665.
Step 8: 4-Amino-5-hydroxymethyl-2-methylpyrimidine diphosphate + 2-(2-Carboxy-4-methylthiazol-5-yl)ethyl phosphate => Thiamin monophosphate. 4-Amino-5-hydroxymethyl-2-methylpyrimidine diphosphate + 2-(2-Carboxy-4-methylthiazol-5-yl)ethyl phosphate <=> Thiamin monophosphate + Diphosphate + CO2 (R10712, EC 2.5.1.3). Catalysed by thiamine-phosphate pyrophosphorylase: CAY62_05310.
Step 9: Thiamin monophosphate => Thiamin diphosphate. ATP + Thiamin monophosphate <=> ADP + Thiamin diphosphate (R00617, EC 2.7.4.16). Catalysed by thiamine-monophosphate kinase: CAY62_03050.

Thiamine salvage pathway, HMP/HET => TMP (module M00899, partly present)
Step 1: 5-(2-Hydroxyethyl)-4-methylthiazole => 4-Methyl-5-(2-phosphooxyethyl)thiazole. Reaction R04448. No gene is listed for this step.
Step 2: New starting compound: 4-Amino-5-hydroxymethyl-2-methylpyrimidine => 4-Amino-2-methyl-5-(phosphooxymethyl)pyrimidine. ATP + 4-Amino-5-hydroxymethyl-2-methylpyrimidine <=> ADP + 4-Amino-2-methyl-5-(phosphooxymethyl)pyrimidine (R03471, EC 2.7.1.49). Catalysed by hydroxymethylpyrimidine/phosphomethylpyrimidine kinase: CAY62_16665.
Step 3: 4-Amino-2-methyl-5-(phosphooxymethyl)pyrimidine => 4-Amino-5-hydroxymethyl-2-methylpyrimidine diphosphate. Reaction R04509 (CAY62_16665), as in step 7 of module M00127.
Step 4: 4-Amino-5-hydroxymethyl-2-methylpyrimidine diphosphate + 4-Methyl-5-(2-phosphooxyethyl)thiazole => Thiamin monophosphate. 4-Amino-5-hydroxymethyl-2-methylpyrimidine diphosphate + 4-Methyl-5-(2-phosphooxyethyl)thiazole <=> Diphosphate + Thiamin monophosphate (R03223, EC 2.5.1.3). Catalysed by thiamine-phosphate pyrophosphorylase: CAY62_05310.

Further reactions
- Thiamin monophosphate => Thiamine. Thiamin monophosphate + H2O <=> Thiamine + Orthophosphate (R02135, EC 3.1.3.100). Catalysed by ribosome biogenesis GTPase / thiamine phosphate phosphatase: CAY62_00735.
- Thiamin diphosphate => Thiamin monophosphate. Thiamin diphosphate + H2O <=> Thiamin monophosphate + Orthophosphate (R00615, EC 3.6.1.-). Catalysed by ribosome biogenesis GTPase / thiamine phosphate phosphatase: CAY62_00735.
- Thiamin diphosphate => Thiamin triphosphate. Thiamin diphosphate + ADP <=> Thiamin triphosphate + AMP (R11319, EC 2.7.4.3). Catalysed by adenylate kinase: CAY62_04005.
- Thiamine => 4-Amino-5-hydroxymethyl-2-methylpyrimidine + 5-(2-Hydroxyethyl)-4-methylthiazole. Thiamine + H2O <=> 4-Amino-5-hydroxymethyl-2-methylpyrimidine + 5-(2-Hydroxyethyl)-4-methylthiazole + H+ (R02133, EC 3.5.99.2). Catalysed by thiaminase (transcriptional activator TenA): CAY62_16685.
- Thiamine => Thiamin monophosphate. ATP + Thiamine <=> ADP + Thiamin monophosphate (R02134, EC 2.7.1.89). Catalysed by thiamine kinase: CAY62_07940.
- 4-Amino-5-aminomethyl-2-methylpyrimidine => 4-Amino-5-hydroxymethyl-2-methylpyrimidine. 4-Amino-5-aminomethyl-2-methylpyrimidine + H2O <=> 4-Amino-5-hydroxymethyl-2-methylpyrimidine + Ammonia (R09993, EC 3.5.99.2). Catalysed by thiaminase (transcriptional activator TenA): CAY62_16685.
- D-Glyceraldehyde 3-phosphate + Pyruvate => 1-Deoxy-D-xylulose 5-phosphate. Pyruvate + D-Glyceraldehyde 3-phosphate <=> 1-Deoxy-D-xylulose 5-phosphate + CO2 (R05636, EC 2.2.1.7). Catalysed by 1-deoxy-D-xylulose-5-phosphate synthase: CAY62_03065.
- [Enzyme]-cysteine + L-Cysteine => [Enzyme]-S-sulfanylcysteine. [Enzyme]-cysteine + L-Cysteine <=> [Enzyme]-S-sulfanylcysteine + L-Alanine (R07460, EC 2.8.1.7). Catalysed by cysteine desulfurase: CAY62_02835.

Compounds on the reference map, across all species
NAD+; Pyridoxal phosphate; Pyruvate; Glycine; Thiamin diphosphate; L-Tyrosine; L-Cysteine; D-Glyceraldehyde 3-phosphate; Thiamine; Thiamin monophosphate; 4-Amino-5-hydroxymethyl-2-methylpyrimidine; Thiamine acetic acid; Thiamin triphosphate; Aminoimidazole ribotide; 5-(2-Hydroxyethyl)-4-methylthiazole; 4-Methyl-5-(2-phosphooxyethyl)thiazole; 4-Amino-2-methyl-5-(phosphooxymethyl)pyrimidine; 4-Amino-5-hydroxymethyl-2-methylpyrimidine diphosphate; Thiamine aldehyde; 1-Deoxy-D-xylulose 5-phosphate; Iminoglycine; Sulfur-carrier protein; [Enzyme]-cysteine; [Enzyme]-S-sulfanylcysteine; Adenylyl-[sulfur-carrier protein]; Thiocarboxy-[sulfur-carrier protein]; N-Formyl-4-amino-5-aminomethyl-2-methylpyrimidine; 2-[(2R,5Z)-2-Carboxy-4-methylthiazol-5(2H)-ylidene]ethyl phosphate; 2-(2-Carboxy-4-methylthiazol-5-yl)ethyl phosphate; 4-Amino-5-aminomethyl-2-methylpyrimidine; ADP-5-ethyl-4-methylthiazole-2-carboxylate

Modules complete in this genome
- Thiamine biosynthesis, prokaryotes, AIR (+ DXP/tyrosine) => TMP/TPP (M00127)

Related pathways
- Glycolysis / Gluconeogenesis; Purine metabolism; Glycine, serine and threonine metabolism; Cysteine and methionine metabolism; Phenylalanine, tyrosine and tryptophan biosynthesis; Vitamin B6 metabolism
